Pyruvate metabolism - Glutamicibacter arilaitensis
KEGG pathway aai00620
Organism: Glutamicibacter arilaitensis (Prokaryotes > Bacteria > Actinomycetota > Glutamicibacter)
Projected from a reference pathway through KEGG orthologs, so not all of it need apply to this organism.
Class: Metabolism > Carbohydrate metabolism

## Pyruvate oxidation, pyruvate => acetyl-CoA (module M00307, complete in this genome)
1) Pyruvate + Thiamin diphosphate => 2-(alpha-Hydroxyethyl)thiamine diphosphate. Pyruvate + Thiamin diphosphate <=> 2-(alpha-Hydroxyethyl)thiamine diphosphate + CO2 (R00014, EC 1.2.4.1). Catalysed by pyruvate dehydrogenase E1 component: aceE (AARI_15320).
2) 2-(alpha-Hydroxyethyl)thiamine diphosphate + Enzyme N6-(lipoyl)lysine <=> [Dihydrolipoyllysine-residue acetyltransferase] S-acetyldihydrolipoyllysine + Thiamin diphosphate (R03270, EC 1.2.4.1). Catalysed by pyruvate dehydrogenase E1 component: aceE.
3) [Dihydrolipoyllysine-residue acetyltransferase] S-acetyldihydrolipoyllysine <=> Acetyl-CoA + Enzyme N6-(dihydrolipoyl)lysine. Acetyl-CoA + Enzyme N6-(dihydrolipoyl)lysine <=> CoA + [Dihydrolipoyllysine-residue acetyltransferase] S-acetyldihydrolipoyllysine (R02569, EC 2.3.1.12). Catalysed by pyruvate dehydrogenase E2 component (dihydrolipoyllysine-residue acetyltransferase): sucB (AARI_20280).
Alternative to steps 1-3: Pyruvate => Acetyl-CoA. Pyruvate + CoA + NAD+ <=> Acetyl-CoA + CO2 + NADH + H+ (R00209, EC 1.2.1.104). Catalysed by pyruvate dehydrogenase E1 component: aceE; dihydrolipoyl dehydrogenase: lpdA (AARI_20270); pyruvate dehydrogenase E2 component (dihydrolipoyllysine-residue acetyltransferase): sucB.
4) Enzyme N6-(dihydrolipoyl)lysine <=> Enzyme N6-(lipoyl)lysine. Enzyme N6-(dihydrolipoyl)lysine + NAD+ <=> Enzyme N6-(lipoyl)lysine + NADH + H+ (R07618, EC 1.8.1.4). Catalysed by dihydrolipoyl dehydrogenase: lpdA.

## Further reactions
Phosphoenolpyruvate => Pyruvate. ATP + Pyruvate <=> ADP + Phosphoenolpyruvate (R00200, EC 2.7.1.40). Catalysed by pyruvate kinase: pyk (AARI_19410).
Acetate <=> Acetyl adenylate. ATP + Acetate <=> Diphosphate + Acetyl adenylate (R00316, EC 6.2.1.1). Catalysed by acetyl-CoA synthetase: acsA (AARI_02530), AARI_14920, AARI_14930, acsA (AARI_25010).
Acetyl adenylate <=> Acetyl-CoA. Acetyl adenylate + CoA <=> AMP + Acetyl-CoA (R00236, EC 6.2.1.1). Catalysed by acetyl-CoA synthetase: acsA, AARI_14920, AARI_14930.
Acetyl-CoA => Acetoacetyl-CoA. 2 Acetyl-CoA <=> CoA + Acetoacetyl-CoA (R00238, EC 2.3.1.9). Catalysed by acetyl-CoA C-acetyltransferase: AARI_16140, AARI_18750, AARI_28500.
Acetyl-CoA => (S)-Malate. (S)-Malate + CoA <=> Acetyl-CoA + H2O + Glyoxylate (R00472, EC 2.3.3.9). Catalysed by malate synthase: aceB (AARI_03300), AARI_33430.
(S)-Malate <=> Pyruvate. (S)-Malate + NAD+ <=> Pyruvate + CO2 + NADH + H+ (R00214, EC 1.1.1.38). Catalysed by malate dehydrogenase (oxaloacetate-decarboxylating): AARI_28210, AARI_33440.
Pyruvate => Oxaloacetate. ATP + Pyruvate + HCO3- <=> ADP + Orthophosphate + Oxaloacetate (R00344, EC 6.4.1.1). Catalysed by pyruvate carboxylase: pyc (AARI_11990).
Pyruvate => Acetate. Pyruvate + Ubiquinone + H2O <=> Acetate + Ubiquinol + CO2 (R03145, EC 1.2.5.1). Catalysed by pyruvate dehydrogenase (quinone): poxB (AARI_17870).
Acetate <=> Acetyl-CoA. Succinyl-CoA + Acetate <=> Acetyl-CoA + Succinate (R10343, EC 2.8.3.18). Catalysed by succinyl-CoA:acetate CoA-transferase: cat1 (AARI_33970).
Acetyl-CoA => Malonyl-CoA. ATP + Acetyl-CoA + HCO3- <=> ADP + Orthophosphate + Malonyl-CoA (R00742, EC 6.4.1.2). Catalysed by acetyl-CoA/propionyl-CoA/long-chain acyl-CoA carboxylase, biotin carboxylase, biotin carboxyl carrier protein: AARI_06380, AARI_08310.
Acetyl-CoA => alpha-Isopropylmalate. alpha-Isopropylmalate + CoA <=> Acetyl-CoA + 3-Methyl-2-oxobutanoic acid + H2O (R01213, EC 2.3.3.13). Catalysed by 2-isopropylmalate synthase: leuA (AARI_16790).
Pyruvate <=> (R)-Lactate. (R)-Lactate + Quinone <=> Pyruvate + Hydroquinone (R11591, EC 1.1.5.12). Catalysed by D-lactate dehydrogenase (quinone): dld (AARI_22340).
(R)-Lactate => Pyruvate. (R)-Lactate + Acceptor <=> Pyruvate + Reduced acceptor (R00297, EC 1.1.99.6). Catalysed by D-lactate dehydrogenase: AARI_01540.
(R)-Lactate <=> Pyruvate. (R)-Lactate + NAD+ <=> Pyruvate + NADH + H+ (R00704, EC 1.1.1.28). Catalysed by D-lactate dehydrogenase (quinone): dld.
Phosphoenolpyruvate => Pyruvate. Nucleoside triphosphate + Pyruvate <=> NDP + Phosphoenolpyruvate (R02320, EC 2.7.1.40). Catalysed by pyruvate kinase: pyk.
Oxaloacetate <=> Phosphoenolpyruvate. GTP + Oxaloacetate <=> GDP + Phosphoenolpyruvate + CO2 (R00431, EC 4.1.1.32). Catalysed by phosphoenolpyruvate carboxykinase (GTP): pckG (AARI_05030).
Oxaloacetate <=> Phosphoenolpyruvate. ITP + Oxaloacetate <=> IDP + Phosphoenolpyruvate + CO2 (R00726, EC 4.1.1.32). Catalysed by phosphoenolpyruvate carboxykinase (GTP): pckG.
(S)-Malate <=> Fumarate. (S)-Malate <=> Fumarate + H2O (R01082, EC 4.2.1.2). Catalysed by fumarate hydratase, class I: AARI_25590; fumarate hydratase, class II: fumC (AARI_07610).
(S)-Malate <=> Oxaloacetate. (S)-Malate + FAD <=> Oxaloacetate + FADH2 (R01257, EC 1.1.5.4). Catalysed by malate dehydrogenase (quinone): mqo (AARI_13630).
(S)-Lactate => Pyruvate. (S)-Lactate + 2 Ferricytochrome c <=> Pyruvate + 2 Ferrocytochrome c + 2 H+ (R00196, EC 1.1.2.3). Catalysed by L-lactate dehydrogenase (cytochrome): lldD (AARI_31060).
Ethanol <=> Acetaldehyde. Ethanol + NADP+ <=> Acetaldehyde + NADPH + H+ (R00746, EC 1.1.1.2). Catalysed by alcohol dehydrogenase (NADP+): AARI_10630.
Acetaldehyde <=> Acetate. Acetaldehyde + NAD+ + H2O <=> Acetate + NADH + H+ (R00710, EC 1.2.1.3). Catalysed by aldehyde dehydrogenase (NAD+): AARI_00620, AARI_07370.
Acetaldehyde <=> Acetate. Acetaldehyde + NADP+ + H2O <=> Acetate + NADPH + H+ (R00711, EC 1.2.1.-). Catalysed by aldehyde dehydrogenase: AARI_01370.
Ethanol <=> Acetaldehyde. Ethanol + NAD+ <=> Acetaldehyde + NADH + H+ (R00754, EC 1.1.1.1). Catalysed by alcohol dehydrogenase, propanol-preferring: AARI_01380.

## Modules complete in this genome
Pyruvate oxidation, pyruvate => acetyl-CoA (M00307)
